A KEGG organism pathway
Organism: Haematospirillum jordaniae (Prokaryotes > Bacteria > Alphaproteobacteria > Haematospirillum)
Derived from the reference map by orthology, which does not show that the pathway is active here.

[Reaction sequence 1]
1. UDP => dUDP. dUDP + Thioredoxin disulfide + H2O <=> Thioredoxin + UDP (R02018, EC 1.17.4.1). Catalysed by ribonucleoside-diphosphate reductase alpha chain: AY555_01120, AY555_09265; ribonucleoside-diphosphate reductase beta chain: AY555_01125.
2. dUDP <=> dUTP. ATP + dUDP <=> ADP + dUTP (R02331, EC 2.7.4.6). Catalysed by nucleoside-diphosphate kinase: ndk (AY555_05725).
3. dUTP => dUMP. dUTP + H2O <=> dUMP + Diphosphate (R02100, EC 3.6.1.23). Catalysed by dUTP diphosphatase: AY555_04070.
4. dUMP => dTMP. dUMP + 5,10-Methylenetetrahydrofolate <=> Dihydrofolate + dTMP (R02101, EC 2.1.1.45). Catalysed by thymidylate synthase: AY555_05685.
5. dTMP => dTDP. ATP + dTMP <=> ADP + dTDP (R02094, EC 2.7.4.9). Catalysed by dTMP kinase: AY555_08455.
6. dTDP <=> dTTP. ATP + dTDP <=> ADP + dTTP (R02093, EC 2.7.4.6). Catalysed by nucleoside-diphosphate kinase: ndk.

[Reaction sequence 2]
1. UMP <=> UDP. ATP + UMP <=> ADP + UDP (R00158, EC 2.7.4.22). Catalysed by uridylate kinase: pyrH (AY555_07760).
2. UDP <=> UTP. ATP + UDP <=> ADP + UTP (R00156, EC 2.7.4.6). Catalysed by nucleoside-diphosphate kinase: ndk.
3. UTP => CTP. ATP + UTP + Ammonia <=> ADP + Orthophosphate + CTP (R00571, EC 6.3.4.2). Catalysed by CTP synthase: AY555_08870. Alternatively: ATP + UTP + L-Glutamine + H2O <=> ADP + Orthophosphate + CTP + L-Glutamate (R00573, EC 6.3.4.2). Catalysed by CTP synthase: AY555_08870.
4. CTP <=> CDP. ATP + CDP <=> ADP + CTP (R00570, EC 2.7.4.6). Catalysed by nucleoside-diphosphate kinase: ndk.

[Reaction sequence 3]
1. ADP => dADP. dADP + Thioredoxin disulfide + H2O <=> Thioredoxin + ADP (R02017, EC 1.17.4.1). Catalysed by ribonucleoside-diphosphate reductase alpha chain: AY555_01120, AY555_09265; ribonucleoside-diphosphate reductase beta chain: AY555_01125.
2. dADP => dATP. ATP + dADP <=> ADP + dATP (R01137, EC 2.7.4.6). Catalysed by nucleoside-diphosphate kinase: ndk.
3. New starting compound: GDP => dGDP. dGDP + Thioredoxin disulfide + H2O <=> GDP + Thioredoxin (R02019, EC 1.17.4.1). Catalysed by ribonucleoside-diphosphate reductase alpha chain: AY555_01120, AY555_09265; ribonucleoside-diphosphate reductase beta chain: AY555_01125.
4. dGDP => dGTP. ATP + dGDP <=> ADP + dGTP (R01857, EC 2.7.4.6). Catalysed by nucleoside-diphosphate kinase: ndk.
5. New starting compound: CDP => dCDP. dCDP + Thioredoxin disulfide + H2O <=> Thioredoxin + CDP (R02024, EC 1.17.4.1). Catalysed by ribonucleoside-diphosphate reductase alpha chain: AY555_01120, AY555_09265; ribonucleoside-diphosphate reductase beta chain: AY555_01125.
6. dCDP <=> dCTP. ATP + dCDP <=> ADP + dCTP (R02326, EC 2.7.4.6). Catalysed by nucleoside-diphosphate kinase: ndk.
7. New starting compound: UDP => dUDP. Reaction R02018 (AY555_01120, AY555_09265, AY555_01125), as in step 1 of reaction sequence 1.
8. dUDP <=> dUTP. Reaction R02331 (ndk), as in step 2 of reaction sequence 1.

[Reaction sequence 4]
1. L-Glutamine => Carbamoyl phosphate. 2 ATP + L-Glutamine + HCO3- + H2O <=> 2 ADP + Orthophosphate + L-Glutamate + Carbamoyl phosphate (R00575, EC 6.3.5.5). Catalysed by carbamoyl-phosphate synthase large subunit: AY555_01290; carbamoyl-phosphate synthase small subunit: AY555_01285.
2. Carbamoyl phosphate => N-Carbamoyl-L-aspartate. Carbamoyl phosphate + L-Aspartate <=> Orthophosphate + N-Carbamoyl-L-aspartate (R01397, EC 2.1.3.2). Catalysed by aspartate carbamoyltransferase catalytic subunit: pyrB (AY555_09130).
3. N-Carbamoyl-L-aspartate <=> (S)-Dihydroorotate. (S)-Dihydroorotate + H2O <=> N-Carbamoyl-L-aspartate (R01993, EC 3.5.2.3). Catalysed by dihydroorotase: AY555_09135, AY555_09675.
4. (S)-Dihydroorotate <=> Orotate. (S)-Dihydroorotate + Quinone <=> Orotate + Hydroquinone (R01868, EC 1.3.5.2). Catalysed by dihydroorotate dehydrogenase: AY555_00590.
5. Orotate + 5-Phospho-alpha-D-ribose 1-diphosphate <=> Orotidine 5'-phosphate. Orotidine 5'-phosphate + Diphosphate <=> Orotate + 5-Phospho-alpha-D-ribose 1-diphosphate (R01870, EC 2.4.2.10). Catalysed by orotate phosphoribosyltransferase: AY555_06940.
6. Orotidine 5'-phosphate => UMP. Orotidine 5'-phosphate <=> UMP + CO2 (R00965, EC 4.1.1.23). Catalysed by orotidine-5'-phosphate decarboxylase: AY555_01790.

[Further reactions]
- 3-Oxopropanoate => 3-Hydroxypropanoate. 3-Hydroxypropanoate + NADP+ <=> 3-Oxopropanoate + NADPH + H+ (R09289, EC 1.1.1.-). Catalysed by 3-hydroxypropanoate dehydrogenase: AY555_02995.
- Uracil => UMP. UMP + Diphosphate <=> Uracil + 5-Phospho-alpha-D-ribose 1-diphosphate (R00966, EC 2.4.2.9). Catalysed by uracil phosphoribosyltransferase: AY555_02220.
- UMP => Uridine. UMP + H2O <=> Uridine + Orthophosphate (R00963, EC 3.1.3.5). Catalysed by 5'/3'-nucleotidase: AY555_08610.
- Uridine <=> Uracil. Uridine + Orthophosphate <=> Uracil + alpha-D-Ribose 1-phosphate (R01876, EC 2.4.2.3). Catalysed by uridine phosphorylase: AY555_07085.
- dUMP => dUDP. ATP + dUMP <=> ADP + dUDP (R02098, EC 2.7.4.9). Catalysed by dTMP kinase: AY555_08455.
- dUMP => Deoxyuridine. dUMP + H2O <=> Deoxyuridine + Orthophosphate (R02102, EC 3.1.3.5, 3.1.3.89). Catalysed by 5'/3'-nucleotidase: AY555_08610; 5'-nucleotidase: AY555_02045, AY555_02910.
- Deoxyuridine <=> Uracil. Deoxyuridine + Orthophosphate <=> Uracil + 2-Deoxy-D-ribose 1-phosphate (R02484, EC 2.4.2.3). Catalysed by uridine phosphorylase: AY555_07085.
- dTMP => Thymidine. dTMP + H2O <=> Thymidine + Orthophosphate (R01569, EC 3.1.3.5, 3.1.3.89). Catalysed by 5'/3'-nucleotidase: AY555_08610; 5'-nucleotidase: AY555_02045, AY555_02910.
- dTTP => dTMP. dTTP + H2O <=> dTMP + Diphosphate (R11323, EC 3.6.1.9, 3.6.1.-). Catalysed by nucleoside triphosphate diphosphatase: AY555_08560; nucleoside triphosphate pyrophosphatase: AY555_03820, AY555_06645.
- UTP => UMP. UTP + H2O <=> UMP + Diphosphate (R00662, EC 3.6.1.9, 3.6.1.-). Catalysed by nucleoside triphosphate diphosphatase: AY555_08560; nucleoside triphosphate pyrophosphatase: AY555_03820, AY555_06645.
- CTP => CMP. CTP + H2O <=> CMP + Diphosphate (R00515, EC 3.6.1.9, 3.6.1.-). Catalysed by nucleoside triphosphate diphosphatase: AY555_08560; nucleoside triphosphate pyrophosphatase: AY555_03820, AY555_06645.
- CMP => Cytidine. CMP + H2O <=> Cytidine + Orthophosphate (R00511, EC 3.1.3.5). Catalysed by 5'/3'-nucleotidase: AY555_08610.
- CMP <=> CDP. ATP + CMP <=> ADP + CDP (R00512, EC 2.7.4.25). Catalysed by CMP/dCMP kinase: AY555_02660.
- dCMP => Deoxycytidine. dCMP + H2O <=> Deoxycytidine + Orthophosphate (R01664, EC 3.1.3.5, 3.1.3.89). Catalysed by 5'/3'-nucleotidase: AY555_08610; 5'-nucleotidase: AY555_02045, AY555_02910.
- dCMP <=> dCDP. ATP + dCMP <=> ADP + dCDP (R01665, EC 2.7.4.25). Catalysed by CMP/dCMP kinase: AY555_02660.
- 2'-Deoxy-5-hydroxymethylcytidine-5'-diphosphate => 2'-Deoxy-5-hydroxymethylcytidine-5'-triphosphate. 2'-Deoxy-5-hydroxymethylcytidine-5'-diphosphate + ATP <=> 2'-Deoxy-5-hydroxymethylcytidine-5'-triphosphate + ADP (R00139, EC 2.7.4.6). Catalysed by nucleoside-diphosphate kinase: ndk.
- Deoxycytidine => Deoxyuridine. Deoxycytidine + H2O <=> Deoxyuridine + Ammonia (R02485, EC 3.5.4.5). Catalysed by cytidine deaminase: AY555_07090.
- dCTP => dUTP. dCTP + H2O <=> dUTP + Ammonia (R02325, EC 3.5.4.13). Catalysed by dCTP deaminase: dcd (AY555_06600).
- Cytidine => Uridine. Cytidine + H2O <=> Uridine + Ammonia (R01878, EC 3.5.4.5). Catalysed by cytidine deaminase: AY555_07090.
- 2',3'-Cyclic UMP => 3'-UMP. 2',3'-Cyclic UMP + H2O <=> 3'-UMP (R03538, EC 3.1.4.16). Catalysed by 2',3'-cyclic-nucleotide 2'-phosphodiesterase: AY555_07450.
- 3'-UMP => Uridine. 3'-UMP + H2O <=> Uridine + Orthophosphate (R01877, EC 3.1.3.6). Catalysed by 5'/3'-nucleotidase: AY555_08610.
- 2',3'-Cyclic CMP => 3'-CMP. 2',3'-Cyclic CMP + H2O <=> 3'-CMP (R03929, EC 3.1.4.16). Catalysed by 2',3'-cyclic-nucleotide 2'-phosphodiesterase: AY555_07450.
- 3'-CMP => Cytidine. 3'-CMP + H2O <=> Cytidine + Orthophosphate (R02370, EC 3.1.3.6). Catalysed by 5'/3'-nucleotidase: AY555_08610.

Name of this pathway: Pyrimidine metabolism - Haematospirillum jordaniae
KEGG pathway hjo00240
Class: Metabolism > Nucleotide metabolism

[Modules complete in this genome]
- Pyrimidine ribonucleotide biosynthesis, UMP => UDP/UTP,CDP/CTP (M00052)
- Deoxyribonucleotide biosynthesis, ADP/GDP/CDP/UDP => dATP/dGTP/dCTP/dUTP (M00053)
- Pyrimidine deoxyribonucleotide biosynthesis, UDP => dTTP (M00938)
